Pyridoxal 5'-phosphate salvage in Taibaiella soli

Class: Cofactor metabolism. Proteins placed by automatic annotation (unreviewed entries).

Sub-pathway: pyridoxal 5'-phosphate from pyridoxine 5'-phosphate
Step 1 of 1: pyridoxal 5'-phosphate synthase (EC 1.4.3.5). Genes: pdxH (DN068_15560, A0A2W2AII8)
  pyridoxine 5'-phosphate + O2 = pyridoxal 5'-phosphate + H2O2 [RHEA:15149]
  pyridoxamine 5'-phosphate + O2 + H2O = pyridoxal 5'-phosphate + H2O2 + NH4(+) [RHEA:15817]
